Dekkera_bruxellensis (Yeast-Species-GEMs, models): Biosynthesis of amino acids
Organism: Brettanomyces bruxellensis
129 reactions and 97 genes.

- D-erythrose 4-phosphate + H2O + phosphoenolpyruvate => 7-phospho-2-dehydro-3-deoxy-D-arabino-heptonic acid + phosphate in the mitochondrion. 2-deoxy-D-arabino-heptulosonate 7-phosphate synthetase (EC 2.5.1.54), encoded by Dekkera_bruxellensis@Seq_293 or Dekkera_bruxellensis@Seq_556.
- (2S)-2-isopropyl-3-oxosuccinate + H+ => 4-methyl-2-oxopentanoate + CO2 in the mitochondrion. 2-oxo-4-methyl-3-carboxypentanoate decarboxylation (EC 2.6.1.42), encoded by A0A3F2Y400_DEKBR.
- 2-oxoglutarate + L-leucine <=> 4-methyl-2-oxopentanoate + L-glutamate in the mitochondrion. leucine transaminase (EC 2.6.1.42), encoded by A0A3F2Y400_DEKBR.
- 2-acetamido-5-oxopentanoate + L-glutamate => 2-oxoglutarate + N(2)-acetyl-L-ornithine in the mitochondrion. acteylornithine transaminase (EC 2.6.1.11), encoded by A0A3F2Y696_DEKBR.
- 2-oxoglutarate + L-isoleucine <=> (S)-3-methyl-2-oxopentanoate + L-glutamate in the mitochondrion. isoleucine transaminase (EC 2.6.1.42), encoded by A0A3F2Y400_DEKBR.
- L-glutamate + oxaloacetate => 2-oxoglutarate + L-aspartate in the mitochondrion. aspartate transaminase (EC 2.6.1.1), encoded by A0A3F2XY64_DEKBR.
- 2-oxoglutarate + L-alanine <=> L-glutamate + pyruvate in the mitochondrion. L-alanine transaminase (EC 2.6.1.2), encoded by A0A3F2Y8C3_DEKBR.
- acetyl-CoA + L-glutamate <=> CoA + H+ + N-acetyl-L-glutamate in the mitochondrion. N-acteylglutamate synthase (EC 2.3.1.1, 2.3.1.35), encoded by A0A3F2Y298_DEKBR.
- ATP + N-acetyl-L-glutamate => ADP + N-acetyl-L-gamma-glutamyl phosphate in the mitochondrion. acetylglutamate kinase (EC 1.2.1.38, 2.7.2.8), encoded by Dekkera_bruxellensis@Seq_1919.
- H+ + N-acetyl-L-gamma-glutamyl phosphate + NADPH => 2-acetamido-5-oxopentanoate + NADP(+) + phosphate in the mitochondrion. N-acetyl-g-glutamyl-phosphate reductase (EC 1.2.1.38, 2.7.2.8), encoded by Dekkera_bruxellensis@Seq_1919.
- isocitrate + NADP(+) => 2-oxoglutarate + CO2 + NADPH in the mitochondrion. isocitrate dehydrogenase (EC 1.1.1.42), encoded by A0A3F2Y9Z0_DEKBR or A0A3F2Y1S0_DEKBR.
- 2-oxoglutarate + erythro-4-hydroxy-L-glutamic acid => 4-hydroxy-2-oxoglutarate + L-glutamate in the mitochondrion. L-erythro-4-hydroxyglutamate:2-oxoglutarate aminotransferase (EC 2.6.1.1), encoded by A0A3F2XY64_DEKBR.
- 2-oxoglutarate + L-valine <=> 3-methyl-2-oxobutanoate + L-glutamate in the mitochondrion. valine transaminase, mitochondiral (EC 2.6.1.42), encoded by A0A3F2Y400_DEKBR.
- 3-methyl-2-oxobutanoate + acetyl-CoA + H2O => 2-isopropylmalate + CoA + H+ in the mitochondrion. 2-isopropylmalate synthase (EC 2.3.3.13), encoded by A0A3F2Y4B0_DEKBR or A0A3F2Y743_DEKBR.
- 2-oxoglutarate + acetyl-CoA + H2O => CoA + H+ + homocitrate in the mitochondrion. homocitrate synthase (EC 2.3.3.14), encoded by A0A3F2XX03_DEKBR or A0A3F2Y8A6_DEKBR.
- homocitrate <=> but-1-ene-1,2,4-tricarboxylic acid + H2O in the mitochondrion. 2-methylcitrate dehydratase (EC 4.2.1.36), encoded by A0A3F2Y083_DEKBR or A0A3F2Y9C9_DEKBR.
- but-1-ene-1,2,4-tricarboxylic acid + H2O <=> homoisocitrate in the mitochondrion. homoacontinate hydratase (EC 4.2.1.36), encoded by A0A3F2Y5B3_DEKBR or A0A3F2Y083_DEKBR or A0A3F2XZP1_DEKBR or A0A3F2Y9C9_DEKBR.
- homoisocitrate + NAD => 2-oxoadipic acid + CO2 + H+ + NADH in the mitochondrion. homoisocitrate dehydrogenase (EC 1.1.1.87), encoded by A0A3F2XZK5_DEKBR.
- 2-oxobutanoate + H+ + pyruvate => (S)-2-acetyl-2-hydroxybutanoate + CO2 in the mitochondrion. 2-aceto-2-hydroxybutanoate synthase (EC 2.2.1.6), encoded by (A0A3F2XZB1_DEKBR and A0A3F2Y878_DEKBR) or A0A3F2Y878_DEKBR.
- (S)-2-acetyl-2-hydroxybutanoate + H+ + NADPH => (2R,3R)-2,3-dihydroxy-3-methylpentanoate + NADP(+) in the mitochondrion. ketol-acid reductoisomerase (2-aceto-2-hydroxybutanoate) (EC 1.1.1.86), encoded by A0A3F2Y1I7_DEKBR.
- (2R,3R)-2,3-dihydroxy-3-methylpentanoate => (S)-3-methyl-2-oxopentanoate + H2O in the mitochondrion. dihydroxy-acid dehydratase (2,3-dihydroxy-3-methylpentanoate) (EC 4.2.1.9), encoded by Dekkera_bruxellensis@Seq_4064.
- H+ + 2 pyruvate => 2-acetyllactic acid + CO2 in the mitochondrion. acetolactate synthase (EC 2.2.1.6), encoded by (A0A3F2XZB1_DEKBR and A0A3F2Y878_DEKBR) or A0A3F2Y878_DEKBR.
- 2-acetyllactic acid + H+ + NADPH => (R)-2,3-dihydroxy-3-methylbutanoate + NADP(+) in the mitochondrion. acetohydroxy acid isomeroreductase (EC 1.1.1.86), encoded by A0A3F2Y1I7_DEKBR.
- (R)-2,3-dihydroxy-3-methylbutanoate => 3-methyl-2-oxobutanoate + H2O in the mitochondrion. dihydroxy-acid dehydratase (2,3-dihydroxy-3-methylbutanoate) (EC 4.2.1.9), encoded by Dekkera_bruxellensis@Seq_4064.
- (2R,3S)-3-isopropylmalate <=> 2-isopropylmaleic acid + H2O in the cytoplasm. 3-isopropylmalate dehydratase (EC 4.2.1.33), encoded by A0A3F2Y248_DEKBR.
- 2-isopropylmaleic acid + H2O <=> 2-isopropylmalate in the cytoplasm. 2-isopropylmalate hydratase (EC 4.2.1.33), encoded by A0A3F2Y248_DEKBR.
- (2R,3S)-3-isopropylmalate + NAD => (2S)-2-isopropyl-3-oxosuccinate + H+ + NADH in the cytoplasm. 3-isopropylmalate dehydrogenase (EC 1.1.1.85), encoded by A0A3F2XX05_DEKBR.
- (2S)-2-isopropyl-3-oxosuccinate + H+ => 4-methyl-2-oxopentanoate + CO2 in the cytoplasm. 2-oxo-4-methyl-3-carboxypentanoate decarboxylation (EC 2.6.1.42), encoded by A0A3F2Y400_DEKBR.
- 2-oxoglutarate + L-leucine <=> 4-methyl-2-oxopentanoate + L-glutamate in the cytoplasm. leucine transaminase (EC 2.6.1.42), encoded by A0A3F2Y400_DEKBR.
- 2-oxoadipic acid + L-glutamate <=> 2-oxoglutarate + L-2-aminoadipate in the cytoplasm. 2-aminoadipate transaminase (EC 2.6.1.39, 2.6.1.57, 2.6.1.7), encoded by A0A3F2Y4N4_DEKBR or Dekkera_bruxellensis@Seq_4663 or A0A3F2YAC1_DEKBR.
- 2-oxoglutarate + L-aspartate <=> L-glutamate + oxaloacetate in the cytoplasm. aspartate transaminase (EC 2.6.1.1), encoded by A0A3F2Y338_DEKBR or A0A3F2XY64_DEKBR.
- ATP + L-glutamate => ADP + L-gamma-glutamyl phosphate in the cytoplasm. glutamate 5-kinase (EC 2.7.2.11), encoded by A0A3F2XWW6_DEKBR.
- H+ + L-gamma-glutamyl phosphate + NADPH => L-glutamic 5-semialdehyde + NADP(+) + phosphate in the cytoplasm. glutamate-5-semialdehyde dehydrogenase (EC 1.2.1.41), encoded by A0A3F2Y027_DEKBR.
- isocitrate + NADP(+) => 2-oxoglutarate + CO2 + NADPH in the cytoplasm. isocitrate dehydrogenase (NADP) (EC 1.1.1.42), encoded by A0A3F2Y9Z0_DEKBR or A0A3F2Y1S0_DEKBR.
- 2-oxoglutarate + H+ + L-glutamine + NADH => 2 L-glutamate + NAD in the cytoplasm. glutamate synthase (NADH2) (EC 1.4.1.14), encoded by A0A3F2Y2L1_DEKBR.
- ammonium + ATP + L-glutamate => ADP + H+ + L-glutamine + phosphate in the cytoplasm. glutamine synthetase (EC 6.3.1.2), encoded by A0A3F2Y5F6_DEKBR.
- chorismate + L-glutamine => anthranilate + H+ + L-glutamate + pyruvate in the cytoplasm. anthranilate synthase (EC 4.1.3.27), encoded by A0A3F2Y683_DEKBR and Dekkera_bruxellensis@Seq_3300.
- anthranilate + PRPP => diphosphate + N-(5-phospho-beta-D-ribosyl)anthranilate in the cytoplasm. anthranilate phosphoribosyltransferase (EC 2.4.2.18), encoded by A0A3F2XXH8_DEKBR.
- N-(5-phospho-beta-D-ribosyl)anthranilate => 1-(2-carboxyphenylamino)-1-deoxy-D-ribulose 5-phosphate in the cytoplasm. phosphoribosylanthranilate isomerase (EC 5.3.1.24), encoded by A0A3F2Y3E4_DEKBR.
- 1-(2-carboxyphenylamino)-1-deoxy-D-ribulose 5-phosphate + H+ => 1-C-(indol-3-yl)glycerol 3-phosphate + CO2 + H2O in the cytoplasm. indole-3-glycerol-phosphate synthase (EC 4.1.1.48, 4.1.3.27), encoded by Dekkera_bruxellensis@Seq_3300.
- 1-C-(indol-3-yl)glycerol 3-phosphate + L-serine => glyceraldehyde 3-phosphate + H2O + L-tryptophan in the cytoplasm. tryptophan synthase (indoleglycerol phosphate) (EC 4.2.1.20), encoded by A0A3F2Y3U7_DEKBR.
- D-fructose 1,6-bisphosphate <=> dihydroxyacetone phosphate + glyceraldehyde 3-phosphate in the cytoplasm. fructose-bisphosphate aldolase (EC 4.1.2.13), encoded by A0A3F2Y9V2_DEKBR.
- D-fructose 1-phosphate <=> D-glyceraldehyde + dihydroxyacetone phosphate in the cytoplasm. D-fructose 1-phosphate D-glyceraldehyde-3-phosphate-lyase (EC 4.1.2.13), encoded by A0A3F2Y9V2_DEKBR.
- sedoheptulose 1,7-bisphosphate <=> D-erythrose 4-phosphate + dihydroxyacetone phosphate in the cytoplasm. sedoheptulose 1,7-bisphosphate D-glyceraldehyde-3-phosphate-lyase (EC 4.1.2.13), encoded by A0A3F2Y9V2_DEKBR.
- D-erythrose 4-phosphate + H2O + phosphoenolpyruvate => 7-phospho-2-dehydro-3-deoxy-D-arabino-heptonic acid + phosphate in the cytoplasm. 3-deoxy-D-arabino-heptulosonate 7-phosphate synthetase (EC 2.5.1.54), encoded by Dekkera_bruxellensis@Seq_556 or Dekkera_bruxellensis@Seq_293.
- 7-phospho-2-dehydro-3-deoxy-D-arabino-heptonic acid => 3-dehydroquinate + phosphate in the cytoplasm. 3-dehydroquinate synthase (EC 1.1.1.25, 2.5.1.19, 2.7.1.71, 4.2.1.10, 4.2.3.4), encoded by A0A3F2Y6Q2_DEKBR.
- 3-dehydroquinate => 3-dehydroshikimate + H2O in the cytoplasm. 3-dehydroquinate dehydratase (EC 1.1.1.25, 2.5.1.19, 2.7.1.71, 4.2.1.10, 4.2.3.4), encoded by A0A3F2Y6Q2_DEKBR.
- 3-dehydroshikimate + H+ + NADPH => NADP(+) + shikimate in the cytoplasm. shikimate dehydrogenase (EC 1.1.1.25, 2.5.1.19, 2.7.1.71, 4.2.1.10, 4.2.3.4), encoded by A0A3F2Y6Q2_DEKBR.
- ATP + shikimate => 3-phosphoshikimic acid + ADP + H+ in the cytoplasm. shikimate kinase (EC 1.1.1.25, 2.5.1.19, 2.7.1.71, 4.2.1.10, 4.2.3.4), encoded by A0A3F2Y6Q2_DEKBR.
- 3-phosphoshikimic acid + phosphoenolpyruvate => 5-O-(1-carboxyvinyl)-3-phosphoshikimic acid + phosphate in the cytoplasm. 3-phosphoshikimate 1-carboxyvinyltransferase (EC 1.1.1.25, 2.5.1.19, 2.7.1.71, 4.2.1.10, 4.2.3.4), encoded by A0A3F2Y6Q2_DEKBR.
- 5-O-(1-carboxyvinyl)-3-phosphoshikimic acid => chorismate + phosphate in the cytoplasm. chorismate synthase (EC 4.2.3.5), encoded by A0A3F2Y3K8_DEKBR.
- chorismate => prephenate in the cytoplasm. chorismate mutase (EC 5.4.99.5), encoded by A0A3F2Y2D7_DEKBR.
- H+ + prephenate => CO2 + H2O + keto-phenylpyruvate in the cytoplasm. prephenate dehydratase (EC 4.2.1.51), encoded by A0A3F2XZR5_DEKBR.
- 2-oxoglutarate + L-phenylalanine <=> keto-phenylpyruvate + L-glutamate in the cytoplasm. phenylalanine transaminase (EC 2.6.1.39, 2.6.1.57), encoded by Dekkera_bruxellensis@Seq_4663.
- 3-(imidazol-4-yl)-2-oxopropyl dihydrogen phosphate + L-glutamate => 2-oxoglutarate + L-histidinol phosphate in the cytoplasm. histidinol-phosphate transaminase (EC 2.6.1.9), encoded by A0A3F2Y658_DEKBR.
- 2-oxoglutarate + L-isoleucine <=> (S)-3-methyl-2-oxopentanoate + L-glutamate in the cytoplasm. isoleucine transaminase (EC 2.6.1.42), encoded by A0A3F2Y400_DEKBR.
- 3-phospho-hydroxypyruvate + L-glutamate => 2-oxoglutarate + 3-phospho-serine in the cytoplasm. phosphoserine transaminase (EC 2.6.1.52), encoded by A0A3F2XZ38_DEKBR.
- 2-oxoglutarate + erythro-4-hydroxy-L-glutamic acid => 4-hydroxy-2-oxoglutarate + L-glutamate in the cytoplasm. L-erythro-4-hydroxyglutamate:2-oxoglutarate aminotransferase (EC 2.6.1.1), encoded by A0A3F2Y338_DEKBR.
- H+ + L-allysine + L-glutamate + NADPH => H2O + L-saccharopine + NADP(+) in the cytoplasm. saccharopine dehydrogenase (NADP, L-glutamate forming) (EC 1.5.1.10), encoded by A0A3F2Y287_DEKBR.
- H2O + L-saccharopine + NAD => 2-oxoglutarate + H+ + L-lysine + NADH in the cytoplasm. saccharopine dehydrogenase (NAD, L-lysine forming) (EC 1.5.1.7), encoded by A0A3F2Y6B9_DEKBR.
- 2-oxoglutarate + L-tryptophan => indole-3-pyruvate + L-glutamate in the cytoplasm. tryptophan transaminase (EC 2.6.1.39, 2.6.1.57), encoded by Dekkera_bruxellensis@Seq_4663.
- 3-(4-hydroxyphenyl)pyruvate + L-glutamate <=> 2-oxoglutarate + L-tyrosine in the cytoplasm. tyrosine transaminase (EC 2.6.1.39, 2.6.1.57), encoded by Dekkera_bruxellensis@Seq_4663.
- 2-oxoglutarate + L-valine <=> 3-methyl-2-oxobutanoate + L-glutamate in the cytoplasm. valine transaminase (EC 2.6.1.42), encoded by A0A3F2Y400_DEKBR.
- 3-methyl-2-oxobutanoate + acetyl-CoA + H2O => 2-isopropylmalate + CoA + H+ in the cytoplasm. 2-isopropylmalate synthase (EC 2.3.3.13), encoded by A0A3F2Y4B0_DEKBR or A0A3F2Y743_DEKBR.
- 3-phospho-serine + H2O => L-serine + phosphate in the cytoplasm. phosphoserine phosphatase (L-serine) (EC 3.1.3.3), encoded by A0A3F2Y628_DEKBR.
- L-serine + THF <=> 5,10-methylenetetrahydrofolate + H2O + L-glycine in the cytoplasm. glycine hydroxymethyltransferase (EC 2.1.2.1), encoded by Dekkera_bruxellensis@Seq_3088 or A0A3F2Y108_DEKBR.
- H2O + L-histidinol phosphate => L-histidinol + phosphate in the cytoplasm. histidinol-phosphatase (EC 3.1.3.15), encoded by A0A3F2Y7K4_DEKBR.
- H2O + L-histidinol + 2 NAD => 3 H+ + L-histidine + 2 NADH in the cytoplasm. histidinol dehydrogenase (EC 1.1.1.23, 3.5.4.19, 3.6.1.31), encoded by A0A3F2Y1R4_DEKBR.
- glyceraldehyde 3-phosphate + sedoheptulose 7-phosphate <=> D-erythrose 4-phosphate + D-fructose 6-phosphate in the cytoplasm. transaldolase (EC 2.2.1.2), encoded by A0A3F2XWF2_DEKBR.
- D-erythrose 4-phosphate + D-xylulose 5-phosphate <=> D-fructose 6-phosphate + glyceraldehyde 3-phosphate in the cytoplasm. transketolase 2 (EC 2.2.1.1), encoded by A0A3F2Y710_DEKBR.
- ATP + D-fructose 6-phosphate => ADP + D-fructose 1,6-bisphosphate + H+ in the cytoplasm. phosphofructokinase (EC 2.7.1.11), encoded by A0A3F2Y005_DEKBR or A0A3F2XXQ1_DEKBR.
- glyceraldehyde 3-phosphate + NAD + phosphate <=> 1,3-bisphospho-D-glycerate + H+ + NADH in the cytoplasm. glyceraldehyde-3-phosphate dehydrogenase (EC 1.2.1.12), encoded by A0A3F2Y7B1_DEKBR or A0A3F2Y7B1_DEKBR.
- 1,3-bisphospho-D-glycerate <=> 2,3-bisphospho-D-glyceric acid + H+ in the cytoplasm. diphosphoglyceromutase (EC 5.4.2.11), encoded by A0A3F2Y365_DEKBR.
- 1,3-bisphospho-D-glycerate + ADP <=> 3-phosphonato-D-glycerate(3-) + ATP in the cytoplasm. phosphoglycerate kinase (EC 2.7.2.3), encoded by A0A3F2Y7R7_DEKBR.
- 3-phosphonato-D-glycerate(3-) + NAD => 3-phospho-hydroxypyruvate + H+ + NADH in the cytoplasm. phosphoglycerate dehydrogenase (EC 1.1.1.399, 1.1.1.95), encoded by A0A3F2Y1K5_DEKBR.
- 3-phosphonato-D-glycerate(3-) <=> 2-phospho-D-glyceric acid in the cytoplasm. phosphoglycerate mutase (EC 5.4.2.11), encoded by A0A3F2Y364_DEKBR or A0A3F2Y365_DEKBR.
- 2-phospho-D-glyceric acid <=> H2O + phosphoenolpyruvate in the cytoplasm. enolase (EC 4.2.1.11), encoded by A0A3F2XYX3_DEKBR.
- ADP + H+ + phosphoenolpyruvate => ATP + pyruvate in the cytoplasm. pyruvate kinase (EC 2.7.1.40), encoded by Dekkera_bruxellensis@Seq_5579.
- ATP + bicarbonate + pyruvate => ADP + H+ + oxaloacetate + phosphate in the cytoplasm. pyruvate carboxylase (EC 6.4.1.1), encoded by Dekkera_bruxellensis@Seq_635.
- D-xylulose 5-phosphate + ribose-5-phosphate <=> glyceraldehyde 3-phosphate + sedoheptulose 7-phosphate in the cytoplasm. transketolase 1 (EC 2.2.1.1), encoded by A0A3F2Y710_DEKBR.
- dihydroxyacetone phosphate <=> glyceraldehyde 3-phosphate in the cytoplasm. triose-phosphate isomerase (EC 5.3.1.1), encoded by TPI1.
- ATP + sedoheptulose 7-phosphate => ADP + H+ + sedoheptulose 1,7-bisphosphate in the cytoplasm. phosphofructokinase (s7p) (EC 2.7.1.11), encoded by A0A3F2Y005_DEKBR or A0A3F2XXQ1_DEKBR.
- sedoheptulose 1,7-bisphosphate => phosphate + sedoheptulose 7-phosphate in the cytoplasm. sedoheptulose bisphosphatase (EC 3.1.3.37), encoded by A0A3F2Y5J8_DEKBR.
- 5-[(5-phospho-1-deoxy-D-ribulos-1-ylamino)methylideneamino]-1-(5-phospho-D-ribosyl)imidazole-4-carboxamide + L-glutamine => AICAR + D-erythro-1-(imidazol-4-yl)glycerol 3-phosphate + H+ + L-glutamate in the cytoplasm. Imidazole-glycerol-3-phosphate synthase (EC 2.4.2.-, 4.1.3.-), encoded by Dekkera_bruxellensis@Seq_5044.
- D-erythro-1-(imidazol-4-yl)glycerol 3-phosphate => 3-(imidazol-4-yl)-2-oxopropyl dihydrogen phosphate + H2O in the cytoplasm. imidazoleglycerol-phosphate dehydratase (EC 4.2.1.19), encoded by HIS3 or HIS3.
- ATP + H+ + L-2-aminoadipate + NADPH => AMP + diphosphate + L-allysine + NADP(+) in the cytoplasm. L-aminoadipate-semialdehyde dehydrogenase (NADPH) (EC 1.2.1.31, 1.2.1.95, 2.7.8.7), encoded by A0A3F2XX74_DEKBR and Dekkera_bruxellensis@Seq_4316.
- 4-(phosphonooxy)-L-threonine + H2O => 4-hydroxy-L-threonine + phosphate in the cytoplasm. 4-hydroxy-L-threonine synthase (EC 4.2.3.1), encoded by Dekkera_bruxellensis@Seq_5182.
- ATP + L-aspartate => 4-phospho-L-aspartate + ADP in the cytoplasm. aspartate kinase (EC 2.7.2.4), encoded by A0A3F2YA09_DEKBR.
- 4-phospho-L-aspartate + H+ + NADPH => L-aspartate 4-semialdehyde + NADP(+) + phosphate in the cytoplasm. aspartate-semialdehyde dehydrogenase (EC 1.2.1.11), encoded by A0A3F2Y4C8_DEKBR.
- H+ + L-aspartate 4-semialdehyde + NADH => L-homoserine + NAD in the cytoplasm. homoserine dehydrogenase (NADH) (EC 1.1.1.3), encoded by A0A3F2Y7I8_DEKBR.
- ATP + L-homoserine => ADP + H+ + O-phospho-L-homoserine in the cytoplasm. homoserine kinase (EC 2.7.1.39), encoded by A0A3F2Y4R2_DEKBR.
- H2O + O-phospho-L-homoserine => L-threonine + phosphate in the cytoplasm. threonine synthase (EC 4.2.3.1), encoded by Dekkera_bruxellensis@Seq_5182.
- L-threonine => acetaldehyde + L-glycine in the cytoplasm. threonine aldolase (EC 4.1.2.48), encoded by A0A3F2Y2S5_DEKBR.
- H+ + L-aspartate 4-semialdehyde + NADPH => L-homoserine + NADP(+) in the cytoplasm. homoserine dehydrogenase (NADP) (EC 1.1.1.3), encoded by A0A3F2Y7I8_DEKBR.
- acetyl-CoA + H2O + oxaloacetate => citrate + CoA + H+ in the mitochondrion. citrate synthase (EC 2.3.3.1), encoded by A0A3F2Y8C1_DEKBR.
- citrate <=> cis-aconitate + H2O in the mitochondrion. citrate to cis-aconitate(3-) (EC 4.2.1.3), encoded by A0A3F2Y5B3_DEKBR or A0A3F2XZP1_DEKBR.
- cis-aconitate + H2O <=> isocitrate in the mitochondrion. cis-aconitate(3-) to isocitrate (EC 4.2.1.3), encoded by A0A3F2Y5B3_DEKBR or A0A3F2XZP1_DEKBR.
- isocitrate + NAD => 2-oxoglutarate + CO2 + NADH in the mitochondrion. isocitrate dehydrogenase (NAD+) (EC 1.1.1.41), encoded by A0A3F2Y601_DEKBR and A0A3F2XX50_DEKBR.
- citrate <=> cis-aconitate + H2O in the cytoplasm. citrate to cis-aconitate(3-), cytoplasmic (EC 4.2.1.3), encoded by A0A3F2Y5B3_DEKBR or A0A3F2XZP1_DEKBR.
- cis-aconitate + H2O <=> isocitrate in the cytoplasm. cis-aconitate(3-) to isocitrate (EC 4.2.1.3), encoded by A0A3F2Y5B3_DEKBR or A0A3F2XZP1_DEKBR.
- hydrogen sulfide + O-acetyl-L-serine => acetate + H+ + L-cysteine in the cytoplasm. cysteine synthase (EC 2.5.1.47, 2.5.1.49), encoded by A0A3F2Y4X3_DEKBR.
- L-cysteine + O-acetyl-L-homoserine => acetate + H+ + L-cystathionine in the cytoplasm. cystathionine gamma-synthase (EC 2.5.1.48), encoded by A0A3F2Y910_DEKBR.
- H2O + L-cystathionine => ammonium + L-homocysteine + pyruvate in the cytoplasm. cystathionine b-lyase (EC 4.4.1.8), encoded by A0A3F2Y3Z8_DEKBR.
- 5-methyltetrahydropteroyltri-L-glutamic acid + L-homocysteine => L-methionine + tetrahydropteroyltri-L-glutamic acid in the cytoplasm. 5-methyltetrahydropteroyltriglutamate-homocysteine S-methyltransferase (EC 2.1.1.14), encoded by A0A3F2Y7B9_DEKBR.
- ATP + H2O + L-methionine => diphosphate + phosphate + S-adenosyl-L-methionine in the cytoplasm. methionine adenosyltransferase (EC 2.5.1.6), encoded by A0A3F2Y712_DEKBR.
- 5-methyltetrahydrofolate + L-homocysteine => H+ + L-methionine + THF in the cytoplasm. methionine synthase (EC 2.1.1.14), encoded by A0A3F2Y7B9_DEKBR.
- L-cysteine + O-succinyl-L-homoserine <=> H+ + L-cystathionine + succinate in the cytoplasm. O-succinylhomoserine lyase (L-cysteine) (EC 4.4.1.1), encoded by A0A3F2Y910_DEKBR.
- L-serine + THF <=> 5,10-methylenetetrahydrofolate + H2O + L-glycine in the mitochondrion. glycine hydroxymethyltransferase (EC 2.1.2.1), encoded by Dekkera_bruxellensis@Seq_3088 or A0A3F2Y108_DEKBR.
- 2-oxoglutarate + acetyl-CoA + H2O => CoA + H+ + homocitrate in the nucleus. homocitrate synthase (EC 2.3.3.14), encoded by A0A3F2XX03_DEKBR or A0A3F2Y8A6_DEKBR.
- isocitrate + NADP(+) => 2-oxoglutarate + CO2 + NADPH in the peroxisome. isocitrate dehydrogenase (NADP+), peroxisomal (EC 1.1.1.42), encoded by A0A3F2Y9Z0_DEKBR or A0A3F2Y1S0_DEKBR.
- 2-oxoglutarate + L-aspartate <=> L-glutamate + oxaloacetate in the peroxisome. aspartate transaminase (EC 2.6.1.1), encoded by A0A3F2Y338_DEKBR.
- 3-(4-hydroxyphenyl)pyruvate + L-glutamate => 2-oxoglutarate + L-tyrosine in the peroxisome. tyrosine transaminase (EC 2.6.1.1), encoded by A0A3F2Y338_DEKBR.
- 2-oxoglutarate + erythro-4-hydroxy-L-glutamic acid => 4-hydroxy-2-oxoglutarate + L-glutamate in the peroxisome. L-erythro-4-hydroxyglutamate:2-oxoglutarate aminotransferase (EC 2.6.1.1), encoded by A0A3F2Y338_DEKBR.
- acetyl-CoA + H2O + oxaloacetate => citrate + CoA + H+ in the peroxisome. citrate synthase, peroxisomal (EC 2.3.3.16), encoded by A0A3F2Y8C1_DEKBR.
- L-allothreonine => acetaldehyde + L-glycine in the cytoplasm. L-allo-threonine aldolase (EC 4.1.2.48), encoded by A0A3F2Y2S5_DEKBR.
- 1-pyrroline-3-hydroxy-5-carboxylic acid + 2 H+ + NADPH => L-proline + NADP(+) in the cytoplasm. L-hydroxyproline reductase (NADP) (EC 1.5.1.2), encoded by A0A3F2Y273_DEKBR.
- L-threonine => 2-oxobutanoate + ammonium in the mitochondrion. L-threonine deaminase (EC 4.3.1.19), encoded by A0A3F2Y558_DEKBR.
- methanethiol + O-acetyl-L-homoserine => acetate + H+ + L-methionine in the cytoplasm. O-acetylhomoserine (thiol)-lyase (EC 2.5.1.47, 2.5.1.49), encoded by A0A3F2Y4X3_DEKBR.
- hydrogen sulfide + O-acetyl-L-homoserine => acetate + H+ + L-homocysteine in the cytoplasm. O-acetylhomoserine (thiol)-lyase (EC 2.5.1.47, 2.5.1.49), encoded by A0A3F2Y4X3_DEKBR.
- carbamoyl phosphate + ornithine => H+ + L-citrulline + phosphate in the cytoplasm. ornithine carbamoyltransferase (EC 2.1.3.3), encoded by A0A3F2XXJ9_DEKBR.
- ATP + L-aspartate + L-citrulline <=> (N(omega)-L-arginino)succinic acid + AMP + diphosphate + H+ in the cytoplasm. argininosuccinate synthase (EC 6.3.4.5), encoded by A0A3F2Y6D1_DEKBR.
- (N(omega)-L-arginino)succinic acid <=> fumarate + L-arginine in the cytoplasm. argininosuccinate lyase (EC 4.3.2.1), encoded by ARG4.
- 5-phosphoribosyl-ATP + H2O => 1-(5-phosphoribosyl)-5'-AMP + diphosphate + H+ in the cytoplasm. phosphoribosyl-ATP pyrophosphatase (EC 1.1.1.23, 3.5.4.19, 3.6.1.31), encoded by A0A3F2Y1R4_DEKBR.
- 1-(5-phosphoribosyl)-5'-AMP + H2O => 1-(5-phospho-D-ribosyl)-5-[(5-phospho-D-ribosylamino)methylideneamino]imidazole-4-carboxamide in the cytoplasm. phosphoribosyl-AMP cyclohydrolase (EC 1.1.1.23, 3.5.4.19, 3.6.1.31), encoded by A0A3F2Y1R4_DEKBR.
- 1-(5-phospho-D-ribosyl)-5-[(5-phospho-D-ribosylamino)methylideneamino]imidazole-4-carboxamide => 5-[(5-phospho-1-deoxy-D-ribulos-1-ylamino)methylideneamino]-1-(5-phospho-D-ribosyl)imidazole-4-carboxamide in the cytoplasm. 1-(5-phosphoribosyl)-5-[(5-phosphoribosylamino)methylideneamino)imidazole-4-carboxamide isomerase (EC 5.3.1.16), encoded by A0A3F2Y6R5_DEKBR.
- 1-pyrroline-5-carboxylate + 2 H+ + NADPH => L-proline + NADP(+) in the cytoplasm. pyrroline-5-carboxylate reductase (EC 1.5.1.2), encoded by A0A3F2Y273_DEKBR.
- D-ribulose 5-phosphate <=> ribose-5-phosphate in the cytoplasm. ribose-5-phosphate isomerase (EC 5.3.1.6), encoded by A0A3F2Y2A7_DEKBR.
- ATP + ribose-5-phosphate => AMP + H+ + PRPP in the cytoplasm. phosphoribosylpyrophosphate synthetase (EC 2.7.6.1), encoded by (A0A3F2Y452_DEKBR and A0A3F2XZ36_DEKBR) or (A0A3F2Y452_DEKBR and Dekkera_bruxellensis@Seq_574) or (A0A3F2Y452_DEKBR and A0A3F2Y4D9_DEKBR) or (A0A3F2Y4D9_DEKBR and A0A3F2Y9S6_DEKBR).
- D-ribulose 5-phosphate <=> D-xylulose 5-phosphate in the cytoplasm. ribulose 5-phosphate 3-epimerase (EC 5.1.3.1), encoded by A0A3F2XYT3_DEKBR.

Genes: A0A3F2Y6R5_DEKBR, A0A3F2XZB1_DEKBR, A0A3F2Y878_DEKBR, A0A3F2Y4N4_DEKBR, Dekkera_bruxellensis@Seq_4663, A0A3F2YAC1_DEKBR, Dekkera_bruxellensis@Seq_293, Dekkera_bruxellensis@Seq_556, A0A3F2Y248_DEKBR, A0A3F2Y4B0_DEKBR, A0A3F2Y743_DEKBR, A0A3F2Y083_DEKBR, A0A3F2Y9C9_DEKBR, A0A3F2Y400_DEKBR, A0A3F2Y6Q2_DEKBR, A0A3F2XX05_DEKBR, Dekkera_bruxellensis@Seq_5182, A0A3F2Y7B9_DEKBR, A0A3F2Y1I7_DEKBR, Dekkera_bruxellensis@Seq_1919, A0A3F2Y696_DEKBR, A0A3F2XXH8_DEKBR, A0A3F2Y683_DEKBR, Dekkera_bruxellensis@Seq_3300, ARG4, A0A3F2Y6D1_DEKBR, A0A3F2YA09_DEKBR, A0A3F2Y338_DEKBR, A0A3F2XY64_DEKBR, A0A3F2Y4C8_DEKBR, A0A3F2Y2D7_DEKBR, A0A3F2Y3K8_DEKBR, A0A3F2Y5B3_DEKBR, A0A3F2XZP1_DEKBR, A0A3F2Y8C1_DEKBR, A0A3F2Y3Z8_DEKBR, A0A3F2Y910_DEKBR, A0A3F2Y4X3_DEKBR, A0A3F2Y9V2_DEKBR, Dekkera_bruxellensis@Seq_4064, A0A3F2Y365_DEKBR, A0A3F2XYX3_DEKBR, A0A3F2XWW6_DEKBR, A0A3F2Y2L1_DEKBR, A0A3F2Y027_DEKBR, A0A3F2Y5F6_DEKBR, A0A3F2Y7B1_DEKBR, Dekkera_bruxellensis@Seq_3088, A0A3F2Y108_DEKBR, A0A3F2Y1R4_DEKBR, A0A3F2Y7K4_DEKBR, A0A3F2Y658_DEKBR, A0A3F2XX03_DEKBR, A0A3F2Y8A6_DEKBR, A0A3F2XZK5_DEKBR, A0A3F2Y7I8_DEKBR, A0A3F2Y4R2_DEKBR, Dekkera_bruxellensis@Seq_5044, HIS3, A0A3F2Y601_DEKBR, A0A3F2XX50_DEKBR, A0A3F2Y9Z0_DEKBR, A0A3F2Y1S0_DEKBR, A0A3F2Y8C3_DEKBR, A0A3F2Y2S5_DEKBR, A0A3F2XX74_DEKBR, Dekkera_bruxellensis@Seq_4316, A0A3F2Y273_DEKBR, A0A3F2Y558_DEKBR, A0A3F2Y712_DEKBR, A0A3F2Y298_DEKBR, A0A3F2XXJ9_DEKBR, A0A3F2Y005_DEKBR, A0A3F2XXQ1_DEKBR, A0A3F2Y1K5_DEKBR, A0A3F2Y7R7_DEKBR, A0A3F2Y364_DEKBR, A0A3F2Y3E4_DEKBR, A0A3F2Y452_DEKBR, A0A3F2XZ36_DEKBR, Dekkera_bruxellensis@Seq_574, A0A3F2Y4D9_DEKBR, A0A3F2Y9S6_DEKBR, A0A3F2Y628_DEKBR, A0A3F2XZ38_DEKBR, A0A3F2XZR5_DEKBR, Dekkera_bruxellensis@Seq_635, Dekkera_bruxellensis@Seq_5579, A0A3F2Y2A7_DEKBR, A0A3F2XYT3_DEKBR, A0A3F2Y6B9_DEKBR, A0A3F2Y287_DEKBR, A0A3F2XWF2_DEKBR, A0A3F2Y710_DEKBR, TPI1, A0A3F2Y3U7_DEKBR, A0A3F2Y5J8_DEKBR